MapMan bin: Protein homeostasis > ubiquitin-proteasome system > membrane-associated protein degradation > ER-associated protein degradation (ERAD) > Membralin-driven ERAD pathway > regulatory protein *(Erlin2)
Species: Solanum tuberosum
Database: MapMan bin assignment (Mercator4 v7, UniTato)
Identifier: 19.2.4.2.5.3
Parent bin: Protein homeostasis > ubiquitin-proteasome system > membrane-associated protein degradation > ER-associated protein degradation (ERAD) > Membralin-driven ERAD pathway

Genes assigned to this bin (1):
- Soltu.DM.05G000750
